Organism: Amphritea atlantica JCM 14776, genome GCF_024347255.1 (Gammaproteobacteria); 11 of 11 orthologous groups of one pathway present.

- IlvA, Threonine deaminase (COG1171; EC 4.3.1.19): OCU43_RS00100 (WP_091354254.1, 432 aa), OCU43_RS06420 (WP_091352434.1, 325 aa), OCU43_RS21460 (WP_091360300.1, 505 aa)
  L-threonine = 2-oxobutanoate + NH4(+)
- IlvB, Acetolactate synthase large subunit (COG0028; EC 2.2.1.6): OCU43_RS16540 (WP_091359524.1, 529 aa), OCU43_RS17130 (WP_091359239.1, 513 aa), OCU43_RS19980 (WP_091361687.1, 573 aa)
  2 pyruvate + H(+) = (2S)-2-acetolactate + CO2
- IlvH, Acetolactate synthase small subunit (COG0440; EC 2.2.1.6): OCU43_RS19975 (WP_091361688.1, 163 aa)
  2 pyruvate + H(+) = (2S)-2-acetolactate + CO2
- IlvC, Ketol-acid reductoisomerase (COG0059; EC 1.1.1.86): OCU43_RS06300 (WP_091352373.1, 491 aa)
  (1) (2R)-2,3-dihydroxy-3-methylbutanoate + NADP(+) = (2S)-2-acetolactate + NADPH + H(+). (2) (2R,3R)-2,3-dihydroxy-3-methylpentanoate + NADP(+) = (S)-2-ethyl-2-hydroxy-3-oxobutanoate + NADPH + H(+)
- IlvD, Dihydroxyacid dehydratase (COG0129; EC 4.2.1.9): OCU43_RS01265 (WP_091354779.1, 611 aa), OCU43_RS14695 (WP_091356662.1, 608 aa)
  (2R)-2,3-dihydroxy-3-methylbutanoate = 3-methyl-2-oxobutanoate + H2O
- LeuA, Isopropylmalate synthase (COG0119; EC 2.3.3.13): OCU43_RS02495 (WP_091360664.1, 512 aa), OCU43_RS03065 (WP_091361502.1, 347 aa), OCU43_RS05445 (WP_091360867.1, 347 aa), OCU43_RS05995 (WP_261832993.1, 347 aa), OCU43_RS06045 (WP_261832994.1, 339 aa), OCU43_RS08745 (WP_091353552.1, 300 aa), OCU43_RS15845 (WP_091360910.1, 388 aa), OCU43_RS16060 (WP_091361005.1, 552 aa)
  3-methyl-2-oxobutanoate + acetyl-CoA + H2O = (2S)-2-isopropylmalate + CoA + H(+)
- LeuC, 3-isopropylmalate dehydratase large subunit (COG0065; EC 4.2.1.33): OCU43_RS12165 (WP_091355464.1, 471 aa)
  (2R,3S)-3-isopropylmalate = (2S)-2-isopropylmalate
- LeuD, 3-isopropylmalate dehydratase small subunit (COG0066; EC 4.2.1.33): OCU43_RS12160 (WP_091355461.1, 215 aa)
  (2R,3S)-3-isopropylmalate = (2S)-2-isopropylmalate
- IlvE, Branched-chain amino acid aminotransferase (COG0115; EC 2.6.1.42): OCU43_RS02355 (WP_091362017.1, 283 aa), OCU43_RS08510 (WP_091353427.1, 287 aa), OCU43_RS11265 (WP_091358888.1, 285 aa), OCU43_RS21420 (WP_091360311.1, 331 aa)
  L-leucine + 2-oxoglutarate = 4-methyl-2-oxopentanoate + L-glutamate
- AspB, Alanine aminotransferase (COG0436; EC 2.6.1.2): OCU43_RS05865 (WP_091360715.1, 382 aa), OCU43_RS06535 (WP_091352496.1, 410 aa), OCU43_RS13050 (WP_091355893.1, 405 aa), OCU43_RS13460 (WP_091356096.1, 393 aa), OCU43_RS19185 (WP_091361102.1, 405 aa), OCU43_RS20180 (WP_091361628.1, 385 aa)
  L-alanine + 2-oxoglutarate = pyruvate + L-glutamate
- TyrB, Aromatic amino acid transferase (COG1448; EC 2.6.1.57): OCU43_RS00820 (WP_091354577.1, 399 aa)
  an aromatic L-alpha-amino acid + 2-oxoglutarate = an aromatic oxo-acid + L-glutamate

Pathway or system: Isoleucine, leucine, valine biosynthesis.
